Carbohydrate-active enzymes of one genome, by CAZy family (locus or protein name [GenBank protein]).
Glycoside Hydrolases (GH) in 25 proteins; GlycosylTransferases (GT) in 43 proteins; Polysaccharide Lyases (PL) in 1 proteins; Carbohydrate Esterases (CE) in 3 proteins; Carbohydrate-Binding Modules (CBM) in 6 proteins

GH3
  HPS43_02410 (NagZ) [QKI74315.1]
GH13
  HPS43_00575 (TreZ) [QKI73990.1]
  HPS43_00555 [QKI79394.1]
  HPS43_00585 (TreY) [QKI73992.1]
  HPS43_00560 (TreS) [QKI73987.1]
GH15
  HPS43_02015 [QKI74245.1]
GH23
  HPS43_08860 [QKI75482.1]
  HPS43_13210 [QKI76276.1]
  HPS43_03915 [QKI74587.1]
GH23+CBM50+CBM50
  HPS43_13945 [QKI76412.1]
GH31
  HPS43_14550 [QKI76515.1]
GH73
  HPS43_22640 (FlgJ) [QKI77984.1]
GH77
  HPS43_00580 (MalQ) [QKI73991.1]
GH102
  HPS43_12050 [QKI76062.1]
GH103
  HPS43_30040 [QKI79306.1]
  HPS43_18345 [QKI77216.1]
  HPS43_18535 (MltB) [QKI77252.1]
GHnc
  HPS43_02965 [QKI74411.1]
  HPS43_15940 [QKI76769.1]
  HPS43_06860 [QKI75114.1]
  HPS43_08490 [QKI75414.1]
  HPS43_23020 (MltG) [QKI78054.1]
GT2
  HPS43_11580 [QKI75979.1]
  HPS43_21110 (PgaC) [QKI77706.1]
  HPS43_09200 [QKI75546.1]
  HPS43_14015 [QKI76424.1]
  HPS43_19915 [QKI77500.1]
  HPS43_11955 [QKI76044.1]
  HPS43_09065 [QKI75521.1]
  HPS43_15280 [QKI76649.1]
  HPS43_01230 [QKI74104.1]
  HPS43_21195 [QKI77722.1]
  HPS43_01215 [QKI74101.1]
GT4
  HPS43_11375 [QKI75943.1]
  HPS43_19930 [QKI77502.1]
  HPS43_06015 [QKI74961.1]
  HPS43_01225 [QKI74103.1]
  HPS43_06020 [QKI74962.1]
  HPS43_19905 [QKI77498.1]
  HPS43_24060 [QKI78245.1]
  HPS43_08910 [QKI75492.1]
  HPS43_03045 [QKI74427.1]
  HPS43_11625 [QKI75987.1]
  HPS43_06010 [QKI74960.1]
  HPS43_20425 [QKI79658.1]
  HPS43_06030 [QKI74964.1]
  HPS43_19920 [QKI77501.1]
  HPS43_01240 [QKI74106.1]
GT5
  HPS43_00550 (GlgA) [QKI73986.1]
GT9
  HPS43_19945 [QKI77504.1]
  HPS43_09185 (WaaC) [QKI79518.1]
GT19
  HPS43_22920 (LpxB) [QKI78035.1]
GT28
  HPS43_14415 (MurG) [QKI76491.1]
GT30
  HPS43_09180 [QKI75543.1]
GT51
  HPS43_09470 [QKI75591.1]
  HPS43_13310 (MtgA) [QKI76294.1]
  HPS43_29425 (PbpC) [QKI79195.1]
  HPS43_21090 [QKI77702.1]
GT73
  HPS43_11620 [QKI75986.1]
  HPS43_20065 [QKI77521.1]
GT104
  HPS43_00975 (EarP) [QKI74063.1]
GT119
  HPS43_14410 (FtsW) [QKI76490.1]
  HPS43_08555 (RodA) [QKI75427.1]
GT121
  HPS43_16500 [QKI76875.1]
GTnc
  HPS43_09240 (PseG) [QKI79520.1]
PL1
  HPS43_24090 [QKI79708.1]
CE4
  HPS43_18130 (PuuE) [QKI77177.1]
CE4+GH153
  HPS43_21115 (PgaB) [QKI77707.1]
CE11
  HPS43_14445 [QKI76497.1]
CBM48+GH13
  HPS43_00570 (GlgX) [QKI73989.1]
  HPS43_00565 (GlgB) [QKI73988.1]
CBM50
  HPS43_07075 (LysM) [QKI75156.1]
  HPS43_23575 [QKI78157.1]
  HPS43_04555 [QKI79460.1]

The entry described above is Achromobacter xylosoxidans GN008.